Pathway: Shigellosis - Pectobacterium carotovorum subsp. carotovorum PCC21
KEGG pathway pcc05131
Organism: Pectobacterium carotovorum subsp. carotovorum PCC21 (Prokaryotes > Bacteria > Enterobacteria > Pectobacterium)
Derived from the reference map by orthology, which does not show that the pathway is active here.
Class: Human Diseases > Infectious disease: bacterial

Shigellosis, or bacillary dysentery, is an intestinal infection caused by Shigella, a genus of enterobacteria. Shigella are potential food-borne pathogens that are capable of colonizing the intestinal epithelium by exploiting epithelial-cell functions and circumventing the host innate immune response. During basolateral entry into the host-cell cytoplasm, Shigella deliver a subset of effectors into the host cells through the type III secretion system. The effectors induce membrane ruffling through the stimulation of the Rac1-WAVE-Arp2/3 pathway, enabling bacterial entry into the epithelial cells. During multiplication within the cells, Shigella secrete another subset of effectors. VirG induces actin polymerization at one pole of the bacteria, allowing the bacteria to spread intracellularly and to infect adjacent cells. OspF, OspG and IpaH(9.8) downregulate the production of proinflammatory cytokines such as IL-8, helping bacteria circumvent the innate immune response.

Genes
* PCC21_026750: flagellin [K02406]
